Organism: Anaerolinea thermophila UNI-1, genome GCF_000199675.1 (Chloroflexota); 8 of 16 orthologous groups of one pathway present.

- RsmA, 16S rRNA A1518 and A1519 N6-dimethyltransferase RsmA/KsgA/DIM1 (COG0030; EC 2.1.1.182): ANT_RS01885 (WP_013558811.1, 305 aa)
- RsmD, 16S rRNA G966 N2-methylase RsmD (COG0742; EC 2.1.1.171): ANT_RS05820 (WP_013559584.1, 193 aa)
- RsmG, 16S rRNA G527 N7-methylase RsmG (COG0357; EC 2.1.1.170): ANT_RS15000 (WP_041455088.1, 242 aa)
- RmsH, 16S rRNA C1402 N4-methylase RsmH (COG0275; EC 2.1.1.199): ANT_RS11640 (WP_013560723.1, 312 aa)
- RsmI, 16S rRNA C1402 (ribose-2'-O) methylase RsmI (COG0313; EC 2.1.1.198): ANT_RS06520 (WP_041455386.1, 223 aa), ANT_RS07080 (WP_013559824.1, 280 aa)
- RimM, 16S rRNA maturation factor RimM (COG0806): ANT_RS08020 (WP_013560008.1, 187 aa)
- RsuA, 16S rRNA U516 or 23S rRNA U2605 pseudouridylate synthase RsuA (COG1187; EC 5.4.99.19): ANT_RS05865 (WP_013559593.1, 245 aa), ANT_RS17885 (WP_013560621.1, 239 aa)
- YbeY, 16S rRNA maturation RNase YbeY (COG0319): ANT_RS07170 (WP_013559843.1, 150 aa)
Not found in this genome: RsmB (COG0144), RsmC (COG2813), RsmE (COG1385), IMP4 (COG2136), Nop10 (COG2260), Tsr3 (COG2042), GAR1 (COG3277), RlmE (COG0293)

Pathway or system: 16S rRNA modification.
